Type II secretion/Type IV pili in Fischerella NIES-3754

Genome GCF_001548455.1 (Cyanobacteriota); 10 of 27 orthologous groups present.

- GspE, Type II secretion system/type IV pilus assembly ATPase GspE/PulE/PilB (COG2804): FIS3754_RS17115 (WP_062248322.1, 670 aa)
- GspF, Type II secretion system/type IV pilus membrane platform protein GspF/PulF/PilC (COG1459): FIS3754_RS17125 (WP_062248326.1, 406 aa)
- GspL, Type II secretion system/type IV pilus alignment protein GspL/PulL/PilM (COG4972): FIS3754_RS15340 (WP_062247845.1, 368 aa)
- GspM, Type II secretion system/type IV pilus alignment protein GspM/PulM/PilN (COG3166): FIS3754_RS15345 (WP_062247847.1, 254 aa)
- GspO, Type II secretion system/type IV prepilin peptidase GspO/PulO/PilD (COG1989): FIS3754_RS16370 (WP_062248112.1, 273 aa)
- GspO, Type II secretion system/type IV prepilin peptidase GspO/PulO/PilD (COG2165): FIS3754_RS16560 (WP_062248155.1, 176 aa), FIS3754_RS17350 (WP_062248393.1, 223 aa), FIS3754_RS17360 (WP_062248398.1, 237 aa)
- ComE, Type II secretion system/DNA uptake membrane channel ComE/HofQ (COG4796): FIS3754_RS15355 (WP_062247849.1, 813 aa)
- PilF, Type IV pilus assembly pilotin PilF, contains TPR repeats (COG3063): FIS3754_RS03630 (WP_062243847.1, 318 aa), FIS3754_RS09330 (WP_062246234.1, 307 aa), FIS3754_RS20475 (WP_062249368.1, 1245 aa), FIS3754_RS22305 (WP_062249912.1, 156 aa), FIS3754_RS22930 (WP_062250080.1, 286 aa)
- PilT, Type IV pilus retraction ATPase PilT/PilU (COG2805): FIS3754_RS08180 (WP_062245890.1, 432 aa), FIS3754_RS17120 (WP_062248324.1, 375 aa)
- PilW, Type IV pilus minor pilin/pseudopilin PilW (COG4966): FIS3754_RS17355 (WP_062248395.1, 313 aa)
Not found in this genome: EpsS (COG6003), FimT (COG4970), GspC (COG3031), GspD (COG1450), GspN (COG6001), GspS (COG6002), PulJ (COG4795), PilO (COG3167), FimV (COG3170), PilA (COG4969), PilE (COG4968), PilJ (COG6004), PilV (COG4967), PilX (COG4726), PilY1 (COG3419), PilX2 (COG6006), PilY2 (COG6005)
